EMBL GEMs Paracoccus contaminans RKI 16 01929T LMG 29738T CCM 8701T CIP 111112T: Nucleotide Metabolism
Organism: Paracoccus contaminans RKI 16 01929T LMG 29738T CCM 8701T CIP 111112T
3 reactions and 4 genes.
The model file names no subsystems; reactions are grouped by the subsystem or pathway that their identifiers have in BiGG, VMH, KEGG or MetaCyc, so a group may be only a fragment of its pathway.

- AMP + Inorganic triphosphate <=> ADP + Diphosphate in the cytosol. Adenylate kinase (Inorganic triphosphate) (EC 2.7.4.3), encoded by WP_036708067.1 or WP_085378740.1.
- ATP + Ammonium + UTP => ADP + CTP + 2 H+ + Phosphate in the cytosol. CTP synthase  NH3 (EC 6.3.4.2), encoded by WP_085378594.1.
- H+ + H2O + 5-Methylcytosine <=> Ammonium + Thymine in the cytosol. 5-Methylcytosine aminohydrolase (EC 3.5.4.1), encoded by WP_085378846.1.